Organism: Candidatus Methanomassiliicoccus intestinalis Issoire-Mx1, genome GCF_000404225.1 (Thermoplasmatota); 14 of 21 orthologous groups of one pathway present.

- SUI1, Translation initiation factor 1 (eIF-1/SUI1) (COG0023): H729_RS02085 (WP_020448346.1, 99 aa)
- Efp, Translation elongation factor P (EF-P)/translation initiation factor 5A (eIF-5A) (COG0231): H729_RS07840 (WP_020449472.1, 126 aa)
- InfA, Translation initiation factor IF-1 (COG0361): H729_RS06525 (WP_020449217.1, 108 aa)
- FusA, Translation elongation factor EF-G, a GTPase (COG0480): H729_RS07005 (WP_020449312.1, 732 aa)
- InfB, Translation initiation factor IF-2, a GTPase (COG0532): H729_RS08850 (WP_020449667.1, 583 aa)
- SUI2, Translation initiation factor 2, alpha subunit (eIF-2alpha) (COG1093): H729_RS02685 (WP_020448462.1, 261 aa)
- GCD2, Translation initiation factor 2B subunit, eIF-2B alpha/beta/delta family (COG1184): H729_RS03115 (WP_020448548.1, 280 aa), H729_RS08430 (WP_081633149.1, 307 aa)
- eRF1, Peptide chain release factor 1 (eRF1) (COG1503): H729_RS01380 (WP_048133792.1, 417 aa)
- GCD7, Translation initiation factor 2, beta subunit (eIF-2beta)/eIF-5 N-terminal domain (COG1601): H729_RS02365 (WP_048134255.1, 208 aa)
- TIF6, Translation initiation factor 6 (eIF-6) (COG1976): H729_RS05445 (WP_020449003.1, 218 aa)
- EFB1, Translation elongation factor EF-1beta (COG2092): H729_RS09320 (WP_020449760.1, 88 aa)
- SelB, Selenocysteine-specific translation elongation factor SelB (COG3276): H729_RS06685 (WP_020449249.1, 313 aa)
- TEF1, Translation elongation factor EF-1alpha (GTPase) (COG5256): H729_RS07000 (WP_020449311.1, 421 aa)
- GCD11, Translation initiation factor 2, gamma subunit (eIF-2gamma, GTPase) (COG5257): H729_RS08630 (WP_020449623.1, 408 aa)
Not found in this genome: TufA (COG0050), Pth (COG0193), PrfA (COG0216), Tsf (COG0264), InfC (COG0290), PrfB (COG1186), PrfC (COG4108)

Pathway or system: Translation factors.
